Organism: Salana multivorans. Proteins placed by automatic annotation (unreviewed entries).

Member: UDP-N-acetylglucosamine diphosphorylase (EC 2.7.7.23); glucosamine-1-phosphate N-acetyltransferase (EC 2.3.1.157). Genes: glmU (EDD28_0443, A0A3N2D7X6)
  N-acetyl-alpha-D-glucosamine 1-phosphate + UTP + H(+) = UDP-N-acetyl-alpha-D-glucosamine + diphosphate [RHEA:13509]
  alpha-D-glucosamine 1-phosphate + acetyl-CoA = N-acetyl-alpha-D-glucosamine 1-phosphate + CoA + H(+) [RHEA:13725]

Pathway: LPS lipid A biosynthesis (bacterial outer membrane biogenesis) in Salana multivorans.
